AGORA2 Phascolarctobacterium succinatutens YIT 12067: Histidine metabolism
Organism: Phascolarctobacterium succinatutens YIT 12067
11 reactions and 10 genes.
Reactions are grouped by the subsystem they have in other AGORA2 strains.

1. ATP phosphoribosyltransferase (ATPPRT), EC 2.4.2.17
   ATP + 5-Phospho-alpha-D-ribose 1-diphosphate -> Diphosphate + 1-(5-Phosphoribosyl)-ATP  (cytoplasm)
   Genes: 626939.3.1854_2.peg or 626939.3.1855_1.peg

2. phosphoribosyl-ATP pyrophosphatase (PRATPP), EC 3.6.1.31
   H2O + 1-(5-Phosphoribosyl)-ATP -> H+ + Diphosphate + 1-(5-Phosphoribosyl)-AMP  (cytoplasm)
   Genes: 626939.3.1862_5_4.peg

3. phosphoribosyl-AMP cyclohydrolase (PRAMPC), EC 3.5.4.19
   H2O + 1-(5-Phosphoribosyl)-AMP -> 1-(5-Phosphoribosyl)-5-[(5-phosphoribosylamino)methylideneamino]imidazole-4-carboxamide  (cytoplasm)
   Genes: 626939.3.1862_5_4.peg

4. 1-(5-phosphoribosyl)-5-[(5-phosphoribosylamino)methylideneamino)imidazole-4-carboxamide isomerase (PRMICI), EC 5.3.1.16
   1-(5-Phosphoribosyl)-5-[(5-phosphoribosylamino)methylideneamino]imidazole-4-carboxamide <-> 5-[(5-phospho-1-deoxyribulos-1-ylamino)methylideneamino]-1-(5-phosphoribosyl)imidazole-4-carboxamide  (cytoplasm)
   Genes: 626939.3.1860_6.peg

5. Imidazole-glycerol-3-phosphate synthase (IG3PS), EC 2.4.2.-
   L-glutamine + 5-[(5-phospho-1-deoxyribulos-1-ylamino)methylideneamino]-1-(5-phosphoribosyl)imidazole-4-carboxamide -> 5-Amino-1-(5-Phospho-D-ribosyl)imidazole-4-carboxamide + D-erythro-1-(Imidazol-4-yl)glycerol 3-phosphate + L-glutamate + H+  (cytoplasm)
   Genes: 626939.3.1859_7.peg

6. imidazoleglycerol-phosphate dehydratase (IGPDH), EC 4.2.1.19
   D-erythro-1-(Imidazol-4-yl)glycerol 3-phosphate -> H2O + 3-(Imidazol-4-yl)-2-oxopropyl phosphate  (cytoplasm)
   Genes: 626939.3.1858_8.peg

7. Histidinol-phosphate aminotransferase (EC 2.6.1.9) (HSTPTr)
   2-Oxoglutarate + L-Histidinol phosphate <-> L-glutamate + 3-(Imidazol-4-yl)-2-oxopropyl phosphate  (cytoplasm)
   Genes: 626939.3.1857_9.peg

8. histidinol-phosphatase (HISTP), EC 3.1.3.15
   H2O + L-Histidinol phosphate -> L-Histidinol + phosphate  (cytoplasm)
   Genes: 626939.3.22_11.peg

9. histidinol dehydrogenase (HISTD), EC 1.1.1.23
   H2O + L-Histidinol + 2 NAD+ -> 3 H+ + L-histidine + 2 NADH  (cytoplasm)
   Genes: 626939.3.1856_15.peg

10. L-histidinol:NAD+ oxidoreductase (HISTDOX)
   L-Histidinol + NAD+ <-> H+ + L-Histidinal + NADH  (cytoplasm)
   Genes: 626939.3.peg.1856

11. L-histidinal:NAD+ oxidoreductase (HISTLOX)
   H2O + L-Histidinal + NAD+ -> 2 H+ + L-histidine + NADH  (cytoplasm)
   Genes: 626939.3.peg.1856

Genes: 626939.3.1854_2.peg, 626939.3.1855_1.peg, 626939.3.1856_15.peg, 626939.3.peg.1856, 626939.3.22_11.peg, 626939.3.1857_9.peg, 626939.3.1859_7.peg, 626939.3.1858_8.peg, 626939.3.1862_5_4.peg, 626939.3.1860_6.peg